Target: Cyp2b2
Organism: Rattus norvegicus (translated from human by orthology)
Identifier: A0A8I6GGX5

Regulation collected from pathway and interaction resources:
1. A6KC47 activates Cyp2b2 [SPIKE; PMID 11991950]
2. Signalling regulators without a cited paper, each activates Cyp2b2: D4A0S1, Ebp, Egr1 [Wang]
3. Signalling regulators without a cited paper, each acts on Cyp2b2: Prkaca [iPTMnet]
4. Nr1i3 (Nuclear receptor subfamily 1 group I member 3) induces transcription of Cyp2b2 [ExTRI, GEREDB, NTNU.Curated, SIGNOR, TRRUST, DoRothEA confidence D; PMID 10037683, 11075820, 11256950, 11502872, 12571232, 14570762, 14683479, 16449384, 16623664, 18303024, 18332083, 18677425, 19041682, 19467232, 19702527, 19928584, 21965327, 22484313, 22761658, 9742082]
5. Nr1i2 (Nuclear receptor subfamily 1 group I member 2) induces transcription of Cyp2b2 [ARACNe-GTEx, ExTRI, TRRUST, DoRothEA confidence D; PMID 11114890, 11502872, 12571232, 14683479, 14709618, 18096673, 19928584, 20624854]
6. Nr5a1 (Steroidogenic factor 1) induces transcription of Cyp2b2 [ExTRI, NTNU.Curated, TRRUST, DoRothEA confidence D; PMID 10731122, 12943735, 15666827, 7789992, 8395654, 9099900, 9973254]
7. Hnf4a induces transcription of Cyp2b2 [ARACNe-GTEx, ExTRI, GEREDB, PAZAR, TRRUST, DoRothEA confidence A; PMID 16540586, 18666237, 19467232, 8751713]
8. Nr3c1 induces transcription of Cyp2b2 [ExTRI, GEREDB, NTNU.Curated; PMID 11093784, 12695351, 14683479, 19702527]
9. Esr1 induces transcription of Cyp2b2 [ExTRI, HTRIdb; PMID 20079471, 22484313, 18414489]
10. Egr1 induces transcription of Cyp2b2 [ExTRI, PAZAR, SIGNOR, TRRUST, DoRothEA confidence A; PMID 18303024, 19467232]
11. A6HB98 induces transcription of Cyp2b2 [TRRUST, DoRothEA confidence D; PMID 19928584]
12. Atf5 induces transcription of Cyp2b2 [ExTRI, GEREDB, SIGNOR, TRRUST, DoRothEA confidence D; PMID 18332083]
13. Ctnnb1 induces transcription of Cyp2b2 [TFactS; PMID 15471898]
14. Foxm1 induces transcription of Cyp2b2 [ExTRI, NTNU.Curated; PMID 8751713]